Organism: Oryza brachyantha
Source: PlantRegMap
Method: promoter scan with the factor's binding motif, no further support

Genes with the motif in their promoter (155):
EPlOBRG00000000116, EPlOBRG00000000119, EPlOBRG00000000562, EPlOBRG00000000760, EPlOBRG00000000802, EPlOBRG00000001116, EPlOBRG00000002066, OB0051G10010, OB0139G10010, OB01G10260, OB01G13520, OB01G16420, OB01G16430, OB01G18420, OB01G21110, OB01G24500, OB01G25860, OB01G32960, OB01G36320, OB01G47020, OB01G47080, OB01G52190, OB01G52340, OB01G53580, OB01G54320,
OB01G54330, OB02G11380, OB02G17880, OB02G19920, OB02G22710, OB02G25330, OB02G25820, OB02G26990, OB02G27000, OB02G31890, OB02G38870, OB02G40840, OB02G42310, OB02G43480, OB02G44250, OB0325G10010, OB03G15280, OB03G15290, OB03G18350, OB03G20000, OB03G20790, OB03G25370, OB03G26020, OB03G32720, OB03G35100,
OB03G36890, OB03G44970, OB03G47190, OB04G11980, OB04G12770, OB04G14600, OB04G15170, OB04G19120, OB04G20360, OB04G21600, OB04G24630, OB04G34570, OB04G37350, OB04G37590, OB05G13480, OB05G16930, OB05G21970, OB05G22080, OB05G22730, OB05G24540, OB05G24690, OB05G27280, OB05G27300, OB05G34460, OB06G12850,
OB06G12860, OB06G15390, OB06G19130, OB06G21870, OB06G22090, OB06G22430, OB06G23130, OB06G23510, OB06G26680, OB06G27120, OB06G28100, OB06G30970, OB06G33230, OB07G14400, OB07G16640, OB07G19710, OB07G19730, OB07G22080, OB07G23390, OB07G23740, OB07G26130, OB07G26880, OB07G29120, OB07G32040, OB08G10660,
OB08G12260, OB08G14500, OB08G15650, OB08G18400, OB08G18490, OB08G19310, OB08G19800, OB08G20460, OB08G26660, OB08G26740, OB08G27790, OB08G28160, OB08G29750, OB08G30490, OB08G30740, OB09G12530, OB09G13240, OB09G15020, OB09G18050, OB09G18190, OB09G19450, OB09G24190, OB09G25040, OB10G11130, OB10G11600,
OB10G12580, OB10G14110, OB10G15080, OB10G15760, OB10G15870, OB10G17400, OB10G24430, OB10G26040, OB11G10900, OB11G14410, OB11G18230, OB11G19990, OB11G22700, OB11G22730, OB11G25160, OB11G25620, OB11G25770, OB11G26140, OB11G27720, OB11G27740, OB12G11150, OB12G11820, OB12G12330, OB12G16240, OB12G16370,
OB12G18770, OB12G19510, OB12G20690, OB12G21780, OB12G25880

Regulon: OB03G12100 targets
